Menaquinone biosynthesis in Defluviicoccus vanus Ben 114

Genome GCF_014672695.1 (Alphaproteobacteria); 4 of 12 orthologous groups present.

- MenH, 2-succinyl-6-hydroxy-2,4-cyclohexadiene-1-carboxylate synthase (COG0596; EC 4.2.99.20): HQ394_RS02450 (WP_190263080.1, 259 aa), HQ394_RS02455 (WP_190261873.1, 240 aa), HQ394_RS04285 (WP_190262171.1, 290 aa), HQ394_RS06495 (WP_223291904.1, 309 aa), HQ394_RS09395 (WP_190263026.1, 261 aa), HQ394_RS09625 (WP_223291480.1, 304 aa), HQ394_RS12435 (WP_190260528.1, 274 aa), HQ394_RS14375 (WP_223291606.1, 294 aa), HQ394_RS15010 (WP_190260897.1, 284 aa), HQ394_RS15315 (WP_190260949.1, 322 aa)
  5-enolpyruvoyl-6-hydroxy-2-succinyl-cyclohex-3-ene-1-carboxylate = (1R,6R)-6-hydroxy-2-succinyl-cyclohexa-2,4-diene-1-carboxylate + pyruvate
- MenE/FadK, O-succinylbenzoic acid-CoA ligase (COG0318; EC 6.2.1.26): HQ394_RS02660 (WP_190261904.1, 508 aa), HQ394_RS03575 (WP_190262057.1, 512 aa), HQ394_RS10885 (WP_190260266.1, 596 aa), HQ394_RS14570 (WP_190260840.1, 549 aa), HQ394_RS16380 (WP_223291657.1, 728 aa)
  2-succinylbenzoate + ATP + CoA = 2-succinylbenzoyl-CoA + AMP + diphosphate
- FadM, 1,4-dihydroxy-2-naphthoyl-CoA hydrolase (COG0824; EC 3.1.2.28): HQ394_RS05260 (WP_190262394.1, 149 aa), HQ394_RS17820 (WP_190261316.1, 151 aa)
  1,4-dihydroxy-2-naphthoyl-CoA + H2O = 1,4-dihydroxy-2-naphthoate + CoA + H(+)
- MtnN, Futalosine hydrolase (COG0775; EC 3.2.2.26): HQ394_RS07620 (WP_190262743.1, 245 aa)
  futalosine + H2O = dehypoxanthine futalosine + hypoxanthine
Not found in this genome: MenF (COG1169), MenD (COG1165), MenC (COG1441), MenB (COG0447), MenA (COG1575), MqnA (COG1427), Add (COG1816), MqnD (COG2107)
